# Protein export - Klebsiella huaxiensis
KEGG pathway klw03060
Organism: Klebsiella huaxiensis (Prokaryotes > Bacteria > Enterobacteria > Klebsiella)
The steps and any description are KEGG's general ones. This genome's genes are matched to them by orthology.
Class: Genetic Information Processing > Folding, sorting and degradation

The protein export is the active transport of proteins from the cytoplasm to the exterior of the cell, or to the periplasmic compartment in Gram-negative bacteria. The sec dependent pathway is the general protein export system that transports newly synthesized proteins into or across the cell membrane. The translocation channel is formed from a conserved trimeric membrane protein complex, called the Sec61/SecY complex. The twin-arginine translocation (Tat) pathway is another protein transport system that transports folded proteins in bacteria, archaea, and chloroplasts. Many Tat systems comprise three functionally different membrane proteins, TatA, TatB, and TatC, but TatA and TatE seem to have overlapping functions, with TatA having by far the more important role.

Genes
- secY (DA718_02615): preprotein translocase subunit SecY [K03076]
- secE (DA718_27905): preprotein translocase subunit SecE [K03073]
- secG (DA718_03220): preprotein translocase subunit SecG [K03075]
- secD (DA718_22340): protein translocase subunit SecD [K03072]
- secF (DA718_22335): protein translocase subunit SecF [K03074]
- yajC (DA718_22345): preprotein translocase subunit YajC [K03210]
- yidC (DA718_29550): membrane protein insertase YidC [K03217]
- secA (DA718_23740): preprotein translocase subunit SecA [K03070; EC 7.4.2.8]
- secB (DA718_00920): protein-export chaperone SecB [K03071]
- secM (DA718_23745): secA regulator SecM [K13301]
- DA718_07020: signal recognition particle protein [K03106; EC 3.6.5.4]
- ffs (DA718_22020): signal recognition particle sRNA small type [K01983]
- ftsY (DA718_01905): signal recognition particle-docking protein FtsY [K03110]
- arsA (DA718_30055): arsenical pump-driving ATPase [K01551; EC 7.3.2.7, 7.3.-.-]
- tatA (DA718_28040): Sec-independent protein translocase subunit TatA [K03116]
- tatB (DA718_28035): Sec-independent protein translocase subunit TatB [K03117]
- tatC (DA718_28030): Sec-independent protein translocase subunit TatC [K03118]
- tatE (DA718_20135): twin-arginine translocase subunit TatE [K03425]
- DA718_07235: signal peptidase I [K03100; EC 3.4.21.89]
- DA718_24250: lipoprotein signal peptidase [K03101; EC 3.4.23.36]
- DA718_29845: signal peptidase II [K03101; EC 3.4.23.36]
